One subsystem of EMBL GEMs Tetragenococcus halophilus NBRC 12172, a genome-scale metabolic model of Tetragenococcus halophilus NBRC 12172: 3 reactions and 2 genes.
The model file names no subsystems; reactions are grouped by the subsystem or pathway that their identifiers have in BiGG, VMH, KEGG or MetaCyc, so a group may be only a fragment of its pathway.

1. Malic enzyme (NAD), EC 1.1.1.39
   L-Malate + NAD+ -> CO2 + NADH + Pyruvate  (cytosol)
   Genes: WP_014123779.1

2. Malic enzyme (NADP), EC 1.1.1.40
   L-Malate + NADP+ -> CO2 + NADPH + Pyruvate  (cytosol)
   Genes: WP_014123779.1

3. Inorganic diphosphatase, EC 3.6.1.1
   H2O + Diphosphate -> H+ + 2 Phosphate  (cytosol)
   Genes: AC806_RS05960

Subsystem: Anaplerotic Reactions